# Nitrotoluene degradation - Nostoc cf. commune
KEGG pathway ncf00633
Organism: Nostoc cf. commune (Prokaryotes > Bacteria > Cyanobacteriota > Nostoc)
The steps and any description are KEGG's general ones. This genome's genes are matched to them by orthology.
Only part of this genome's gene assignments is listed here.
Class: Metabolism > Xenobiotics biodegradation and metabolism

[Reactions]
* Trinitrotoluene => 4-Hydroxylamino-2,6-dinitrotoluene. Trinitrotoluene + 2 NADPH + 2 H+ <=> 4-Hydroxylamino-2,6-dinitrotoluene + 2 NADP+ + H2O (R08014, EC 1.-.-.-). Catalysed by N-ethylmaleimide reductase: nemA (ANSO36C_39890).
* 2,4-Diamino-6-nitrotoluene <=> 2,4-Diamino-6-hydroxylaminotoluene (R08034, EC 1.12.99.6). Catalysed by uptake hydrogenase small subunit: ANSO36C_26570; uptake hydrogenase large subunit: ANSO36C_26560.
* Trinitrotoluene => 4-Hydroxylamino-2,6-dinitrotoluene. Trinitrotoluene + 2 NADH + 2 H+ <=> 4-Hydroxylamino-2,6-dinitrotoluene + 2 NAD+ + H2O (R08017, EC 1.-.-.-). Catalysed by N-ethylmaleimide reductase: nemA.
* Trinitrotoluene => 2-Hydroxylamino-4,6-dinitrotoluene. Trinitrotoluene + 2 NADH + 2 H+ <=> 2-Hydroxylamino-4,6-dinitrotoluene + 2 NAD+ + H2O (R08042, EC 1.-.-.-). Catalysed by N-ethylmaleimide reductase: nemA.
